Fatty Acid Degradation in uncultured Gardnerella sp.
Subsystem of 293424.15 (emmamglass/bacterialvaginosis_interactions), a genome-scale metabolic model of uncultured Gardnerella sp.. It holds 3 reactions and 2 genes.
The model file names no subsystems; reactions are grouped by the subsystem or pathway that their identifiers have in BiGG, VMH, KEGG or MetaCyc, so a group may be only a fragment of its pathway.
Gene identifiers with a prefix, such as gva:HMPREF0424_0254, appear to be sequence matches in KEGG and can belong to other species.

1. primary_alcohol:NAD+ oxidoreductase (rxn05871_c), EC 1.1.1.1, 1.1.1.71
   1-Alcohol + NAD ⇌ RCHO + NADH + H+  (cytosol)
   Genes: gva:HMPREF0424_0254

2. Acetyl-Coa C-Acyltransferase, Putative / 3-Ketoacyl-Coa Thiolase, Putative (rxn31210_c), EC 2.3.1.9
   2 Acetyl-CoA ⇌ CoA + Acetoacetyl-CoA  (cytosol)
   Genes: gva:HMPREF0424_0362

3. Palmitaldehyde:NAD+ oxidoreductase (rxn01247_c), EC 1.2.1.48
   Hexadecanal + H2O + NAD ⇌ NADH + 2 H+ + Palmitate  (cytosol)